Tetrahydrofolate interconversion in Seohaeicola zhoushanensis

Class: One-carbon metabolism. Proteins placed by automatic annotation (unreviewed entries).

Member: glycine hydroxymethyltransferase (EC 2.1.2.1); D-alanine 2-hydroxymethyltransferase (EC 2.1.2.7). Genes: glyA (GCM10017056_35260, A0A8J3GZ17)
  (6R)-5,10-methylene-5,6,7,8-tetrahydrofolate + glycine + H2O = (6S)-5,6,7,8-tetrahydrofolate + L-serine [RHEA:15481]
  (6R)-5,10-methylene-5,6,7,8-tetrahydrofolate + D-alanine + H2O = 2-methylserine + (6S)-5,6,7,8-tetrahydrofolate [RHEA:10064]
Member: methylenetetrahydrofolate reductase (NADH) (EC 1.5.1.54); methylenetetrahydrofolate reductase [NAD(P)H] (EC 1.5.1.20). Genes: metF (GCM10017056_39260, A0A8J3H0R0)
  (6S)-5-methyl-5,6,7,8-tetrahydrofolate + NAD(+) = (6R)-5,10-methylene-5,6,7,8-tetrahydrofolate + NADH + H(+) [RHEA:19821]
Member: formate--tetrahydrofolate ligase (EC 6.3.4.3). Genes: fhs (GCM10017056_13230, A0A8J3GWC5)
  (6S)-5,6,7,8-tetrahydrofolate + formate + ATP = (6R)-10-formyltetrahydrofolate + ADP + phosphate [RHEA:20221]
Member: methenyltetrahydrofolate cyclohydrolase (EC 3.5.4.9); methylenetetrahydrofolate dehydrogenase (NADP(+)) (EC 1.5.1.5). Genes: folD (GCM10017056_13240, A0A8J3GWE3), folD (GCM10017056_19520, A0A8J3GXB5), folD (GCM10017056_49040, A0A8J3H3C6)
  (6R)-5,10-methenyltetrahydrofolate + H2O = (6R)-10-formyltetrahydrofolate + H(+) [RHEA:23700]
  (6R)-5,10-methylene-5,6,7,8-tetrahydrofolate + NADP(+) = (6R)-5,10-methenyltetrahydrofolate + NADPH [RHEA:22812]
